LGALS8: predicted functional interactions
Reactome functional interaction network. Organism: Homo sapiens.

LGALS8 has a predicted functional interaction (classifier score) with HMGB1 (0.88), TAX1BP1 (0.91).